# Carbon fixation in photosynthetic organisms - Agrobacterium pusense CFBP5875
KEGG pathway rpus00710
Organism: Agrobacterium pusense CFBP5875 (Prokaryotes > Bacteria > Alphaproteobacteria > Agrobacterium)
Derived from the reference map by orthology, which does not show that the pathway is active here.
Class: Metabolism > Energy metabolism

## CAM (Crassulacean acid metabolism), light (module M00169, complete in this genome)
Step 1: (S)-Malate <=> Pyruvate + CO2. (S)-Malate + NADP+ <=> Pyruvate + CO2 + NADPH + H+ (R00216, EC 1.1.1.40). Catalysed by malate dehydrogenase (oxaloacetate-decarboxylating)(NADP+): CFBP5875_06850, CFBP5875_21215.
Step 2: Pyruvate => Phosphoenolpyruvate. ATP + Pyruvate + Orthophosphate <=> AMP + Phosphoenolpyruvate + Diphosphate (R00206, EC 2.7.9.1). Catalysed by pyruvate, orthophosphate dikinase: CFBP5875_02540.

## Reductive pentose phosphate cycle (Calvin cycle) (module M00165, partly present)
Step 1: CO2 + D-Ribulose 1,5-bisphosphate => 3-Phospho-D-glycerate. Reaction R00024. No gene is listed for this step.
Step 2: 3-Phospho-D-glycerate => 3-Phospho-D-glyceroyl phosphate. ATP + 3-Phospho-D-glycerate <=> ADP + 3-Phospho-D-glyceroyl phosphate (R01512, EC 2.7.2.3). Catalysed by phosphoglycerate kinase: CFBP5875_17300.
Step 3: 3-Phospho-D-glyceroyl phosphate => D-Glyceraldehyde 3-phosphate. D-Glyceraldehyde 3-phosphate + Orthophosphate + NAD+ <=> 3-Phospho-D-glyceroyl phosphate + NADH + H+ (R01061, EC 1.2.1.12). Catalysed by glyceraldehyde 3-phosphate dehydrogenase (phosphorylating): gap (CFBP5875_17290).
Step 4: D-Glyceraldehyde 3-phosphate <=> Glycerone phosphate (R01015, EC 5.3.1.1). Catalysed by triosephosphate isomerase (TIM): CFBP5875_06725.
Step 5: D-Glyceraldehyde 3-phosphate + Glycerone phosphate => D-Fructose 1,6-bisphosphate. D-Fructose 1,6-bisphosphate <=> Glycerone phosphate + D-Glyceraldehyde 3-phosphate (R01068, EC 4.1.2.13). Catalysed by fructose-bisphosphate aldolase, class I: CFBP5875_17305.
Step 6: D-Fructose 1,6-bisphosphate => D-Fructose 6-phosphate. Reaction R00762. No gene is listed for this step.
Step 7: D-Fructose 6-phosphate + D-Glyceraldehyde 3-phosphate <=> D-Erythrose 4-phosphate + D-Xylulose 5-phosphate (R01067, EC 2.2.1.1). Catalysed by transketolase: tkt (CFBP5875_17285).
Step 8: D-Erythrose 4-phosphate + Glycerone phosphate => Sedoheptulose 1,7-bisphosphate. Sedoheptulose 1,7-bisphosphate <=> Glycerone phosphate + D-Erythrose 4-phosphate (R01829, EC 4.1.2.13). Catalysed by fructose-bisphosphate aldolase, class I: CFBP5875_17305.
Step 9: From the product of step 7: D-Erythrose 4-phosphate + D-Fructose 6-phosphate => Sedoheptulose 7-phosphate + D-Glyceraldehyde 3-phosphate. Sedoheptulose 7-phosphate + D-Glyceraldehyde 3-phosphate <=> D-Erythrose 4-phosphate + D-Fructose 6-phosphate (R08575, EC 2.2.1.2). Catalysed by transaldolase: tal (CFBP5875_15350).
Step 10: From the product of step 8: Sedoheptulose 1,7-bisphosphate => Sedoheptulose 7-phosphate. Reaction R01845. No gene is listed for this step.
Step 11: Sedoheptulose 7-phosphate + D-Glyceraldehyde 3-phosphate <=> D-Ribose 5-phosphate + D-Xylulose 5-phosphate (R01641, EC 2.2.1.1). Catalysed by transketolase: tkt.
Step 12: D-Ribose 5-phosphate <=> D-Ribulose 5-phosphate (R01056, EC 5.3.1.6). Catalysed by ribose 5-phosphate isomerase A: rpiA (CFBP5875_06690).
Step 13: From the product of step 11: D-Xylulose 5-phosphate => D-Ribulose 5-phosphate. D-Ribulose 5-phosphate <=> D-Xylulose 5-phosphate (R01529, EC 5.1.3.1). Catalysed by ribulose-phosphate 3-epimerase: CFBP5875_07805.
Step 14: D-Ribulose 5-phosphate => D-Ribulose 1,5-bisphosphate. Reaction R01523. No gene is listed for this step.

## Further reactions
* Oxaloacetate => (S)-Malate. (S)-Malate + NAD+ <=> Oxaloacetate + NADH + H+ (R00342, EC 1.1.1.37). Catalysed by malate dehydrogenase: mdh (CFBP5875_11610).
* Oxaloacetate => Phosphoenolpyruvate. ATP + Oxaloacetate <=> ADP + Phosphoenolpyruvate + CO2 (R00341, EC 4.1.1.49). Catalysed by phosphoenolpyruvate carboxykinase (ATP): CFBP5875_12765.

## Modules complete in this genome
* CAM (Crassulacean acid metabolism), light (M00169)
